Pathway: Glycosaminoglycan biosynthesis - chondroitin sulfate / dermatan sulfate - Dermatophagoides pteronyssinus (European house dust mite)
KEGG pathway dpte00532
Organism: Dermatophagoides pteronyssinus (European house dust mite) (Eukaryotes > Animals > other Arthropods > Chelicerates)
The steps and any description are KEGG's general ones. This genome's genes are matched to them by orthology.
Class: Metabolism > Glycan biosynthesis and metabolism

Glycosaminoglycans (GAGs) are linear polysaccharide chains consisting of repeating disaccharide units and form proteglycans by covalently attaching to their core proteins. Chondroitin sulfate (CS) is a glycosaminoglycan with the disaccharide unit of beta-D-galactosamine (GalNAc) and beta-D-glucuronic acid (GlcA), and often modified with ester-linked sulfate at certain positions. Dermatan sulfate (DS) is a modified form of CS, in which a portion of D-glucuronate residues is epimerized to L-iduronates (IdoA). CS and DS are linked to serine residues in core proteins via a linkage tetrasaccharide formed by the transfer of xylose and three more residues. The assembly process of CS is initiated by transferring GalNAc residue to the linkage tetrasaccharide. The polymerization is catalyzed by bifunctional enzymes (chondroitin synthases) possessing both beta 1,3 glucuronosyltransferase and beta 1,4 N-acetylgalactosaminyltransferase activities. Chondroitin polymerization also requires the action of the chondroitin polymerizing factor. There are various O-sulfation patterns in CS and DS, where 4-O sulfation and 6-O sulfation of GalNAc and 2-O-sulfation of the uronic acids (GlcA / IdoA) are mainly found.

Glycosaminoglycan biosynthesis, linkage tetrasaccharide (module M00057, partly present)
(1) [Protein]-L-serine => (Xyl)1 (Ser)1. UDP-D-xylose + [Protein]-L-serine <=> UDP + G00154 (R05925, EC 2.4.2.26). Catalysed by protein xylosyltransferase: oxt (113790806).
(2) (Xyl)1 (Ser)1 => (Gal)1 (Xyl)1 (Ser)1. Reaction R05926. No gene is listed for this step.
(3) (Gal)1 (Xyl)1 (Ser)1 => (Gal)2 (Xyl)1 (Ser)1. UDP-D-galactose + G00155 <=> UDP + G00156 (R05927, EC 2.4.1.134). Catalysed by galactosylxylosylprotein 3-beta-galactosyltransferase: 113794377.
(4) (Gal)2 (Xyl)1 (Ser)1 => (Gal)2 (GlcA)1 (Xyl)1 (Ser)1. UDP-D-glucuronate + G00156 <=> UDP + G00157 (R05928, EC 2.4.1.135). Catalysed by galactosylgalactosylxylosylprotein 3-beta-glucuronosyltransferase 3: 113794273.

Glycosaminoglycan biosynthesis, chondroitin sulfate backbone (module M00058, partly present)
(1) (Gal)2 (GlcA)1 (Xyl)1 (Ser)1 => (Gal)2 (GalNAc)1 (GlcA)1 (Xyl)1 (Ser)1. Reaction R05929. No gene is listed for this step.
(2) (Gal)2 (GalNAc)1 (GlcA)1 (Xyl)1 (Ser)1 => (Gal)2 (GalNAc)1 (GlcA)2 (Xyl)1 (Ser)1. UDP-D-glucuronate + G00158 <=> UDP + G00159 (R05931, EC 2.4.1.226). Catalysed by chondroitin polymerizing factor: Chpf (113791839); chondroitin sulfate synthase: 113792958.
(3) (Gal)2 (GalNAc)1 (GlcA)2 (Xyl)1 (Ser)1 => (Gal)2 (GalNAc)2 (GlcA)2 (Xyl)1 (Ser)1. UDP-N-acetyl-D-galactosamine + G00159 <=> UDP + G00160 (R05932, EC 2.4.1.175). Catalysed by chondroitin polymerizing factor: Chpf; chondroitin sulfate synthase: 113792958.
